Inorganic Ion Transport and Metabolism in Pacificibacter marinus DSM 25228
Subsystem of EMBL GEMs Pacificibacter marinus DSM 25228, a genome-scale metabolic model of Pacificibacter marinus DSM 25228. It holds 30 reactions and 29 genes.
The model file names no subsystems; reactions are grouped by the subsystem or pathway that their identifiers have in BiGG, VMH, KEGG or MetaCyc, so a group may be only a fragment of its pathway.

reaction | equation | compartment | EC | gene rule | PMID
CAt6pp: Calcium / sodium antiporter (1:1) | Calcium [cytosol] + Sodium [periplasm] <-> Sodium [cytosol] + Calcium [periplasm] | several | - | WP_085850368.1 | -
CLt3_2pp: Chloride transport out via proton antiport (2:1) (periplasm) | H+ [cytosol] + 2 Chloride [periplasm] -> 2 Chloride [cytosol] + H+ [periplasm] | several | - | WP_085849020.1 | -
COBALT2abcpp: Cobalt (Co+2) ABC transporter (periplasm) | ATP [cytosol] + Co2+ [cytosol] + H2O [cytosol] -> ADP [cytosol] + H+ [cytosol] + Phosphate [cytosol] + Co2+ [periplasm] | several | - | WP_085849172.1 | -
COBALT2t3pp: Cobalt (Co+2) transport out via proton antiport (periplasm) | Co2+ [cytosol] + H+ [periplasm] -> H+ [cytosol] + Co2+ [periplasm] | several | - | WP_085848539.1 or WP_085849577.1 | -
CU1Opp: Cuprous Oxidase (Cu+1) | 4 Cu+ + 4 H+ + O2 -> 4 Cu2+ + 2 H2O | periplasm | 1.16.3 | WP_085847604.1 | -
CU2tpp: Copper transport in via permease (no H+) | Cu2+ [periplasm] -> Cu2+ [cytosol] | several | - | - | -
CU2abcpp: Copper (Cu+2) ABC transporter (periplasm) | ATP [cytosol] + Cu2+ [cytosol] + H2O [cytosol] -> ADP [cytosol] + H+ [cytosol] + Phosphate [cytosol] + Cu2+ [periplasm] | several | 3.6.3.4 | WP_085850748.1 | -
MOBDabcpp: Molybdate transport via ABC system (periplasm) | ATP [cytosol] + H2O [cytosol] + Molybdate [periplasm] -> ADP [cytosol] + H+ [cytosol] + Molybdate [cytosol] + Phosphate [cytosol] | several | 3.6.3.29 | WP_085850361.1 and WP_085850362.1 and WP_085850441.1 | -
NAt3_2pp: Sodium proton antiporter (H:NA is 2) (periplasm) | Sodium [cytosol] + 2 H+ [periplasm] -> 2 H+ [cytosol] + Sodium [periplasm] | several | - | WP_085848673.1 or WP_085849143.1 | -
NAt3pp: Sodium transport out via proton antiport (cytoplasm to periplasm) | Sodium [cytosol] + H+ [periplasm] -> H+ [cytosol] + Sodium [periplasm] | several | - | WP_085847640.1 or WP_085847841.1 or WP_085848279.1 | -
NH4tpp: Ammonia reversible transport (periplasm) | Ammonium [periplasm] <-> Ammonium [cytosol] | several | - | WP_085849477.1 (can also be spontaneous) | -
NI2t3pp: Nickle (Ni+2) transport out via proton antiport (periplasm) | Nickel [cytosol] + H+ [periplasm] -> H+ [cytosol] + Nickel [periplasm] | several | - | WP_085848539.1 or WP_085849577.1 | -
O2tpp: O2 transport via diffusion (periplasm) | O2 [periplasm] <-> O2 [cytosol] | several | - | none (spontaneous) | -
SALCHS4FEabcpp: Salmochelin S4 Fe III transport via ABC system periplasm | ATP [cytosol] + H2O [cytosol] + Salmochelin-S4-Fe-III [periplasm] -> ADP [cytosol] + H+ [cytosol] + Phosphate [cytosol] + Salmochelin-S4-Fe-III [cytosol] | several | - | - | -
SALCHS4FER1: Salmochelin S4 Fe III reduction Fe III unloading | Flavin adenine dinucleotide reduced + 2 Salmochelin-S4-Fe-III -> Flavin adenine dinucleotide oxidized + 2 Fe2+ + 2 H+ + 2 Salmochelin-S4 | cytosol | - | - | -
FE2t3pp: Iron (Fe+2) transport out via proton antiport (periplasm) | Fe2+ [cytosol] + H+ [periplasm] -> H+ [cytosol] + Fe2+ [periplasm] | several | - | WP_085848539.1 | -
FE2t2pp: Iron (II) transport in via proton symport (periplasm) | Fe2+ [periplasm] + H+ [periplasm] -> Fe2+ [cytosol] + H+ [cytosol] | several | - | - | -
FEROpp: Ferroxidase | 4 Fe2+ + 4 H+ + O2 -> 4 Fe3+ + 2 H2O | periplasm | 1.16.3.1 | WP_085847604.1 | -
FE3abcpp: Iron (III) transport via ABC system (periplasm to cytoplasm) | ATP [cytosol] + H2O [cytosol] + Fe3+ [periplasm] -> ADP [cytosol] + Fe3+ [cytosol] + H+ [cytosol] + Phosphate [cytosol] | several | 3.6.3.30 | WP_085847225.1 and WP_085849237.1 and WP_085849818.1 | -
SALCHS4tex: Salmochelin S4 transport secretion periplasm | H+ [periplasm] + Salmochelin-S4 [periplasm] -> H+ [cytosol] + Salmochelin-S4 [extracellular space] | several | - | - | -
SULabcpp: Sulfate transport via ABC system (periplasm) | ATP [cytosol] + H2O [cytosol] + Sulfate [periplasm] -> ADP [cytosol] + H+ [cytosol] + Phosphate [cytosol] + Sulfate [cytosol] | several | 3.6.3.25 | WP_085850361.1 and WP_085850362.1 and WP_085850441.1 | -
CD2t3pp: Cadmium (Cd+2) transport out via proton antiport (periplasm) | Cadmium [cytosol] + H+ [periplasm] -> H+ [cytosol] + Cadmium [periplasm] | several | - | WP_085848539.1 or WP_085849577.1 | -
CD2tpp: Cadmium (+2) transport in via permease (no H+) | Cadmium [periplasm] -> Cadmium [cytosol] | several | - | - | -
Kt2pp: Potassium transport in via proton symport (periplasm) | H+ [periplasm] + Potassium [periplasm] -> H+ [cytosol] + Potassium [cytosol] | several | - | WP_085849469.1 or (WP_085849340.1 and WP_085849469.1) | -
Kt3pp: Potassium transport out via proton antiport (periplasm) | Potassium [cytosol] + H+ [periplasm] -> H+ [cytosol] + Potassium [periplasm] | several | - | WP_085848279.1 or WP_085849078.1 | -
MN2t3pp: Manganese (Mn+2) transport out via proton antiport (periplasm) | Mn2+ [cytosol] + H+ [periplasm] -> H+ [cytosol] + Mn2+ [periplasm] | several | - | WP_085848539.1 or WP_085849577.1 | -
MNabc_1: Manganese Mn2 transport via ABC system periplasm | ATP [cytosol] + H2O [cytosol] + Mn2+ [periplasm] -> ADP [cytosol] + H+ [cytosol] + Mn2+ [cytosol] + Phosphate [cytosol] | several | 3.6.3.35 | WP_085850037.1 and WP_085850038.1 and WP_085850039.1 and WP_085850073.1 | -
ZN2abcpp: Zinc (Zn+2) ABC transporter, efflux (periplasm) | ATP [cytosol] + H2O [cytosol] + Zinc [cytosol] -> ADP [cytosol] + H+ [cytosol] + Phosphate [cytosol] + Zinc [periplasm] | several | 3.6.3.5 | WP_085849172.1 | -
ZNabcpp: Zinc (Zn+2) transport via ABC system (periplasm) | ATP [cytosol] + H2O [cytosol] + Zinc [periplasm] -> ADP [cytosol] + H+ [cytosol] + Phosphate [cytosol] + Zinc [cytosol] | several | 3.6.3.5 | WP_085850363.1 and WP_085850364.1 and WP_085850366.1 | -
ZN2t3pp: Zinc (Zn+2) transport out via proton antiport (periplasm) | Zinc [cytosol] + H+ [periplasm] -> H+ [cytosol] + Zinc [periplasm] | several | - | WP_085848539.1 or WP_085849577.1 | -